Peptidoglycan biosynthesis in Blastococcus tunisiensis

Class: Cell wall biogenesis. Proteins placed by automatic annotation (unreviewed entries).

Member: D-alanine--D-alanine ligase (EC 6.3.2.4). Genes: ddl (SAMN05216574_105203, A0A1I2CWI9), ddl (SAMN05216574_108172, A0A1I2FQK3)
  2 D-alanine + ATP = D-alanyl-D-alanine + ADP + phosphate + H(+) [RHEA:11224]
Member: UDP-N-acetylmuramate dehydrogenase (EC 1.3.1.98). Genes: murB (SAMN05216574_10183, A0A1I1VS97)
  UDP-N-acetyl-alpha-D-muramate + NADP(+) = UDP-N-acetyl-3-O-(1-carboxyvinyl)-alpha-D-glucosamine + NADPH + H(+) [RHEA:12248]
Member: UDP-N-acetylmuramoyl-L-alanine--D-glutamate ligase (EC 6.3.2.9). Genes: murD (SAMN05216574_12930, A0A1I2M677)
  UDP-N-acetyl-alpha-D-muramoyl-L-alanine + D-glutamate + ATP = UDP-N-acetyl-alpha-D-muramoyl-L-alanyl-D-glutamate + ADP + phosphate + H(+) [RHEA:16429]
Member: UDP-N-acetylglucosamine 1-carboxyvinyltransferase (EC 2.5.1.7). Genes: murA (SAMN05216574_105116, A0A1I2CLX3)
  phosphoenolpyruvate + UDP-N-acetyl-alpha-D-glucosamine = UDP-N-acetyl-3-O-(1-carboxyvinyl)-alpha-D-glucosamine + phosphate [RHEA:18681]
Member: UDP-N-acetylmuramate--L-alanine ligase (EC 6.3.2.8). Genes: murC (SAMN05216574_10162, A0A1I1VQT4)
  UDP-N-acetyl-alpha-D-muramate + L-alanine + ATP = UDP-N-acetyl-alpha-D-muramoyl-L-alanine + ADP + phosphate + H(+) [RHEA:23372]
Member: UDP-N-acetylmuramoyl-L-alanyl-D-glutamate--2,6-diaminopimelate ligase (EC 6.3.2.13). Genes: murE (SAMN05216574_10167, A0A1I1VR58)
  UDP-N-acetyl-alpha-D-muramoyl-L-alanyl-D-glutamate + meso-2,6-diaminopimelate + ATP = UDP-N-acetyl-alpha-D-muramoyl-L-alanyl-gamma-D-glutamyl-meso-2,6-diaminopimelate + ADP + phosphate + H(+) [RHEA:23676]
Member: UDP-N-acetylmuramoyl-tripeptide--D-alanyl-D-alanine ligase (EC 6.3.2.10). Genes: murF (SAMN05216574_10166, A0A1I1VTD4)
  D-alanyl-D-alanine + UDP-N-acetyl-alpha-D-muramoyl-L-alanyl-gamma-D-glutamyl-meso-2,6-diaminopimelate + ATP = UDP-N-acetyl-alpha-D-muramoyl-L-alanyl-gamma-D-glutamyl-meso-2,6-diaminopimeloyl-D-alanyl-D-alanine + ADP + phosphate + H(+) [RHEA:28374]
Member: phospho-N-acetylmuramoyl-pentapeptide-transferase (EC 2.7.8.13). Genes: mraY (SAMN05216574_10165, A0A1I1VQA3)
  UDP-N-acetyl-alpha-D-muramoyl-L-alanyl-gamma-D-glutamyl-meso-2,6-diaminopimeloyl-D-alanyl-D-alanine + di-trans,octa-cis-undecaprenyl phosphate = di-trans,octa-cis-undecaprenyl diphospho-N-acetyl-alpha-D-muramoyl-L-alanyl-D-glutamyl-meso-2,6-diaminopimeloyl-D-alanyl-D-alanine + UMP [RHEA:28386]
Member: undecaprenyldiphospho-muramoylpentapeptide beta-N-acetylglucosaminyltransferase (EC 2.4.1.227). Genes: murG (SAMN05216574_10163, A0A1I1VQX1)
  di-trans,octa-cis-undecaprenyl diphospho-N-acetyl-alpha-D-muramoyl-L-alanyl-D-glutamyl-meso-2,6-diaminopimeloyl-D-alanyl-D-alanine + UDP-N-acetyl-alpha-D-glucosamine = di-trans,octa-cis-undecaprenyl diphospho-[N-acetyl-alpha-D-glucosaminyl-(1->4)]-N-acetyl-alpha-D-muramoyl-L-alanyl-D-glutamyl-meso-2,6-diaminopimeloyl-D-alanyl-D-alanine + UDP + H(+) [RHEA:31227]
Member: UDP-N-acetyl-alpha-D-muramoyl-L-alanyl-L-glutamate epimerase (EC 5.1.1.23). Genes: murL (SAMN05216574_12931, A0A1I2M604)
  UDP-N-acetyl-alpha-D-muramoyl-L-alanyl-L-glutamate + ATP + H2O = UDP-N-acetyl-alpha-D-muramoyl-L-alanyl-D-glutamate + AMP + diphosphate + H(+) [RHEA:58812]
Other members. Genes: SAMN05216574_107186 (A0A1I2EV61)
